Organism: Hyaloscypha hepaticicola. Proteins placed by automatic annotation (unreviewed entries).

Sub-pathway: lanosterol from farnesyl diphosphate
Step 1 of 3: squalene synthase (EC 2.5.1.21). Genes: NA56DRAFT_480664 (A0A2J6PEZ6)
  2 (2E,6E)-farnesyl diphosphate + NADH + H(+) = squalene + 2 diphosphate + NAD(+) [RHEA:32299]
  2 (2E,6E)-farnesyl diphosphate + NADPH + H(+) = squalene + 2 diphosphate + NADP(+) [RHEA:32295]
Step 2 of 3: squalene monooxygenase (EC 1.14.14.17). Genes: NA56DRAFT_685604 (A0A2J6QHH6)
  squalene + reduced [NADPH--hemoprotein reductase] + O2 = (S)-2,3-epoxysqualene + oxidized [NADPH--hemoprotein reductase] + H2O + H(+) [RHEA:25282]

Pathway: lanosterol biosynthesis (terpene metabolism) in Hyaloscypha hepaticicola.
